Urea degradation in Corchorus capsularis

Class: Nitrogen metabolism. Proteins placed by automatic annotation (unreviewed entries).

Sub-pathway: CO(2) and NH(3) from urea (urease route)
Step 1 of 1: urease (EC 3.5.1.5). Genes: CCACVL1_24155 (A0A1R3GQT3)
  urea + 2 H2O + H(+) = hydrogencarbonate + 2 NH4(+) [RHEA:20557]
